Protein lipoylation via exogenous pathway in Thermomicrobium roseum DSM 5159

Class: Protein modification. Proteins placed by automatic annotation (unreviewed entries).

Other members. Genes: trd_0142 (B9KXF5)
